Pentose phosphate pathway in Microlunatus antarcticus

Class: Carbohydrate degradation. Proteins placed by automatic annotation (unreviewed entries).

Sub-pathway: D-glyceraldehyde 3-phosphate and beta-D-fructose 6-phosphate from D-ribose 5-phosphate and D-xylulose 5-phosphate (non-oxidative stage)
Step 2 of 3: transaldolase (EC 2.2.1.2). Genes: tal (FHX39_003103, A0A7W5P820)
  D-sedoheptulose 7-phosphate + D-glyceraldehyde 3-phosphate = D-erythrose 4-phosphate + beta-D-fructose 6-phosphate [RHEA:17053]

Sub-pathway: D-ribulose 5-phosphate from D-glucose 6-phosphate (oxidative stage)
Step 1 of 3: glucose-6-phosphate dehydrogenase (NADP(+)) (EC 1.1.1.49); glucose-6-phosphate dehydrogenase [NAD(P)(+)] (EC 1.1.1.363). Genes: zwf (FHX39_000455, A0A7W5JT09)
  D-glucose 6-phosphate + NADP(+) = 6-phospho-D-glucono-1,5-lactone + NADPH + H(+) [RHEA:15841]
Step 2 of 3: 6-phosphogluconolactonase (EC 3.1.1.31). Genes: pgl (FHX39_003104, A0A7W5P832)
  6-phospho-D-glucono-1,5-lactone + H2O = 6-phospho-D-gluconate + H(+) [RHEA:12556]
Step 3 of 3: phosphogluconate dehydrogenase (NADP(+)-dependent, decarboxylating) (EC 1.1.1.44). Genes: FHX39_003738 (A0A7W5JYN5)
  6-phospho-D-gluconate + NADP(+) = D-ribulose 5-phosphate + CO2 + NADPH [RHEA:10116]
